A KEGG organism pathway
Organism: Streptomyces cadmiisoli (Prokaryotes > Bacteria > Actinomycetota > Streptomyces)
Projected from a reference pathway through KEGG orthologs, so not all of it need apply to this organism.

Reactions
Dolichyl phosphate D-mannose + [Protein]-L-serine <=> Dolichyl phosphate + G13027 (R07620, EC 2.4.1.109). Catalysed by dolichyl-phosphate-mannose-protein mannosyltransferase: DN051_22810.

The pathway described above: Other types of O-glycan biosynthesis - Streptomyces cadmiisoli
KEGG pathway scad00514
Class: Metabolism > Glycan biosynthesis and metabolism

O-linked glycosylation is the attachment of monosaccharides to the hydroxyl groups of amino acids, mostly serine and threonine, and is found in eukaryotes, archaea and bacteria. O-glycans exhibit diverse types of modifications where the innermost monosaccharide is N-acetylgalactosamine (map00512), mannose in mammals (map00515), and others (this map) including N-acetylglucosamine, fucose, glucose, galactose, mannose in yeast and arabinose in plants.
